# Ascorbate and aldarate metabolism - Pectobacterium polonicum
KEGG pathway ppoo00053
Organism: Pectobacterium polonicum (Prokaryotes > Bacteria > Enterobacteria > Pectobacterium)
The steps and any description are KEGG's general ones. This genome's genes are matched to them by orthology.
Only part of this genome's gene assignments is listed here.
Class: Metabolism > Carbohydrate metabolism

## Reactions
* Ascorbate => L-Ascorbate 6-phosphate. Protein N(pi)-phospho-L-histidine + Ascorbate <=> Protein histidine + L-Ascorbate 6-phosphate (R07671, EC 2.7.1.194). Catalysed by ascorbate PTS system EIIC component: LW347_10220.
* 3-Dehydro-L-gulonate 6-phosphate => L-Xylulose 5-phosphate. 3-Dehydro-L-gulonate 6-phosphate + H+ <=> L-Xylulose 5-phosphate + CO2 (R07125, EC 4.1.1.85). Catalysed by 3-dehydro-L-gulonate-6-phosphate decarboxylase: ulaD (LW347_18740).
* L-Ribulose 5-phosphate <=> D-Xylulose 5-phosphate (R05850, EC 5.1.3.4). Catalysed by L-ribulose-5-phosphate 4-epimerase: araD (LW347_11890), araD (LW347_18750).
* D-Glucarate <=> 5-Dehydro-4-deoxy-D-glucarate. D-Glucarate <=> 5-Dehydro-4-deoxy-D-glucarate + H2O (R02752, EC 4.2.1.40). Catalysed by glucarate dehydratase: gudD (LW347_17220).
* 5-Dehydro-4-deoxy-D-glucarate <=> 2-Hydroxy-3-oxopropanoate + Pyruvate. 5-Dehydro-4-deoxy-D-glucarate <=> Pyruvate + 2-Hydroxy-3-oxopropanoate (R02754, EC 4.1.2.20). Catalysed by 2-dehydro-3-deoxyglucarate aldolase: garL (LW347_17215).
* 2-Hydroxy-3-oxopropanoate + Pyruvate <=> 2-Dehydro-3-deoxy-D-glucarate (R03277, EC 4.1.2.20). Catalysed by 2-dehydro-3-deoxyglucarate aldolase: garL.
* D-Glucarate <=> 2-Dehydro-3-deoxy-D-glucarate. D-Glucarate <=> 2-Dehydro-3-deoxy-D-glucarate + H2O (R08056, EC 4.2.1.40). Catalysed by glucarate dehydratase: gudD.
* 3-Dehydro-L-gulonate <=> (4R,5S)-4,5,6-Trihydroxy-2,3-dioxohexanoate. 3-Dehydro-L-gulonate + NAD+ <=> (4R,5S)-4,5,6-Trihydroxy-2,3-dioxohexanoate + NADH + H+ (R02637, EC 1.1.1.130). Catalysed by 3-dehydro-L-gulonate 2-dehydrogenase: yiaK (LW347_18720).
* 3-Dehydro-L-gulonate <=> (4R,5S)-4,5,6-Trihydroxy-2,3-dioxohexanoate. 3-Dehydro-L-gulonate + NADP+ <=> (4R,5S)-4,5,6-Trihydroxy-2,3-dioxohexanoate + NADPH + H+ (R02639, EC 1.1.1.130). Catalysed by 3-dehydro-L-gulonate 2-dehydrogenase: yiaK.
* D-Galactarate <=> 5-Dehydro-4-deoxy-D-glucarate. D-Galactarate <=> 5-Dehydro-4-deoxy-D-glucarate + H2O (R05608, EC 4.2.1.42). Catalysed by L-talarate/galactarate dehydratase: LW347_05210.
* 3-Dehydro-L-gulonate => 3-Dehydro-L-gulonate 6-phosphate. 3-Dehydro-L-gulonate + ATP <=> 3-Dehydro-L-gulonate 6-phosphate + ADP (R07127, EC 2.7.1.53). Catalysed by L-xylulokinase: LW347_18735.
